L-valine degradation in Marinobacter orientalis

Class: Amino-acid degradation. Proteins placed by automatic annotation (unreviewed entries).

Member: 3-hydroxyisobutyrate dehydrogenase (EC 1.1.1.31). Genes: mmsB (HIU99_05640, A0A7Y0NL86)
  3-hydroxy-2-methylpropanoate + NAD(+) = 2-methyl-3-oxopropanoate + NADH + H(+) [RHEA:17681]
